Biotin biosynthesis in Candidatus Blochmanniella floridana

Class: Cofactor biosynthesis. Proteins placed by automatic annotation (unreviewed entries).

Member: enoyl-[acyl-carrier-protein] reductase (NADH) (EC 1.3.1.9). Genes: fabI (Bfl424, Q7VR06)
  a 2,3-saturated acyl-[ACP] + NAD(+) = a (2E)-enoyl-[ACP] + NADH + H(+) [RHEA:10240]
